Vitamin B6 metabolism - Psychrobacter cibarius
KEGG pathway pcia00750
Organism: Psychrobacter cibarius (Prokaryotes > Bacteria > other Gammaproteobacteria > Psychrobacter)
Derived from the reference map by orthology, which does not show that the pathway is active here.
Class: Metabolism > Metabolism of cofactors and vitamins

[Pyridoxal phosphate biosynthesis, erythrose-4P => pyridoxal-P (module M00124, partly present)]
Step 1: D-Erythrose 4-phosphate <=> 4-Phospho-D-erythronate. Reaction R01825. No gene is listed for this step.
Step 2: 4-Phospho-D-erythronate <=> 2-Oxo-3-hydroxy-4-phosphobutanoate. 4-Phospho-D-erythronate + NAD+ <=> 2-Oxo-3-hydroxy-4-phosphobutanoate + NADH + H+ (R04210, EC 1.1.1.290). Catalysed by erythronate-4-phosphate dehydrogenase: Q6344_01785.
Step 3: 2-Oxo-3-hydroxy-4-phosphobutanoate <=> O-Phospho-4-hydroxy-L-threonine. O-Phospho-4-hydroxy-L-threonine + 2-Oxoglutarate <=> 2-Oxo-3-hydroxy-4-phosphobutanoate + L-Glutamate (R05085, EC 2.6.1.52). Catalysed by phosphoserine aminotransferase: serC (Q6344_07485).
Step 4: O-Phospho-4-hydroxy-L-threonine => 2-Amino-3-oxo-4-phosphonooxybutyrate. O-Phospho-4-hydroxy-L-threonine + NAD+ <=> 2-Amino-3-oxo-4-phosphonooxybutyrate + NADH + H+ (R05681, EC 1.1.1.262). Catalysed by 4-hydroxythreonine-4-phosphate dehydrogenase: pdxA (Q6344_07605).
Step 5: 2-Amino-3-oxo-4-phosphonooxybutyrate => 3-Amino-2-oxopropyl phosphate. 2-Amino-3-oxo-4-phosphonooxybutyrate <=> 3-Amino-2-oxopropyl phosphate + CO2 (R07406, EC 1.1.1.262). Catalysed by 4-hydroxythreonine-4-phosphate dehydrogenase: pdxA.
Step 6: 3-Amino-2-oxopropyl phosphate => Pyridoxine phosphate. 3-Amino-2-oxopropyl phosphate + 1-Deoxy-D-xylulose 5-phosphate <=> Pyridoxine phosphate + Orthophosphate + 2 H2O (R05838, EC 2.6.99.2). Catalysed by pyridoxine 5-phosphate synthase: Q6344_01315.
Step 7: Pyridoxine phosphate => Pyridoxal phosphate. Pyridoxine phosphate + Oxygen <=> Hydrogen peroxide + Pyridoxal phosphate (R00278, EC 1.4.3.5). Catalysed by pyridoxamine 5'-phosphate oxidase: pdxH (Q6344_08035).

[Further reactions]
- O-Phospho-4-hydroxy-L-threonine => 4-Hydroxy-L-threonine. O-Phospho-4-hydroxy-L-threonine + H2O <=> 4-Hydroxy-L-threonine + Orthophosphate (R05086, EC 4.2.3.1). Catalysed by threonine synthase: thrC (Q6344_14520).
- Pyridoxine <=> Pyridoxal. Pyridoxine + Oxygen <=> Pyridoxal + Hydrogen peroxide (R01711, EC 1.4.3.5). Catalysed by pyridoxamine 5'-phosphate oxidase: pdxH.
- Pyridoxamine phosphate => Pyridoxal phosphate. Pyridoxamine phosphate + H2O + Oxygen <=> Pyridoxal phosphate + Ammonia + Hydrogen peroxide (R00277, EC 1.4.3.5). Catalysed by pyridoxamine 5'-phosphate oxidase: pdxH.
- Pyridoxamine <=> Pyridoxal. Pyridoxamine + H2O + Oxygen <=> Pyridoxal + Ammonia + Hydrogen peroxide (R01710, EC 1.4.3.5). Catalysed by pyridoxamine 5'-phosphate oxidase: pdxH.
